Betaine biosynthesis via choline pathway in Aspergillus tamarii

Class: Amine and polyamine biosynthesis. Proteins placed by automatic annotation (unreviewed entries).

Sub-pathway: betaine aldehyde from choline (monooxygenase route)
Step 1 of 1: choline monooxygenase (EC 1.14.15.7). Genes: BDV40DRAFT_302667 (A0A5N6UPN6), BDV40DRAFT_299165 (A0A5N6UYQ0), BDV40DRAFT_311104 (A0A5N6UZY8), BDV40DRAFT_287204 (A0A5N6V1Y7), BDV40DRAFT_286917 (A0A5N6V3N9), BDV40DRAFT_314191 (A0A5N6V724), BDV40DRAFT_294363 (A0A5N6VCL5)
  choline + 2 reduced [2Fe-2S]-[ferredoxin] + O2 + 2 H(+) = betaine aldehyde hydrate + 2 oxidized [2Fe-2S]-[ferredoxin] + H2O [RHEA:17769]
